L-histidine degradation II in Paragemmobacter aquarius
Subsystem of Gemmobacter-aquarius (paromita98/RECONSTRUCTION-OF-GENOME-SCALE-METABOLIC-MODEL), a genome-scale metabolic model of Paragemmobacter aquarius. It holds 5 reactions and 4 genes.

1. L-histidine ammonia-lyase (urocanate-forming) (rxn00867_c0), EC 4.3.1.3
   L-Histidine => NH3 + Urocanate  (cytosol)
   Genes: NZ_CP028918_1_2036855_2038330

2. 4,5-Dihydro-4-oxo-5-imidazolepropanoate hydro-lyase (rxn02085_c0), EC 4.2.1.49
   H2O + Urocanate => H+ + 4-Imidazolone-5-propanoate  (cytosol)
   Genes: NZ_CP028918_1_2038384_2040060

3. 4-imidazolone-5-propanoate amidohydrolase (rxn01642_c0), EC 3.5.2.7
   H2O + H+ + 4-Imidazolone-5-propanoate => N-Formimino-L-glutamate  (cytosol)
   Genes: NZ_CP028918_1_2035714_2036838

4. N-Formimino-L-glutamate iminohydrolase (rxn01640_c0), EC 3.5.3.13
   H2O + N-Formimino-L-glutamate <=> NH3 + N-Formyl-L-glutamate  (cytosol)
   Genes: NZ_CP028918_1_2035579_2034227

5. N-Formyl-L-glutamate amidohydrolase (rxn00375_c0), EC 3.5.1.68
   H2O + N-Formyl-L-glutamate => L-Glutamate + Formate  (cytosol)

Genes: NZ_CP028918_1_2036855_2038330, NZ_CP028918_1_2035579_2034227, NZ_CP028918_1_2035714_2036838, NZ_CP028918_1_2038384_2040060